Solute transport > primary active transport > V-type ATPase complex > membrane V0 subcomplex > subunit a
Arabidopsis thaliana, MapMan bin assignment (PLAZA 5.0)

Identifier: 24.1.1.1.1
Parent bin: Solute transport > primary active transport > V-type ATPase complex > membrane V0 subcomplex

Genes assigned to this bin (3):
- VHA-A3 (vacuolar proton ATPase A3)
- VHA-A2 (vacuolar proton ATPase A2)
- VHA-A1 (vacuolar proton ATPase A1)
